Organism: Brucella daejeonensis. Proteins placed by automatic annotation (unreviewed entries).

Sub-pathway: alpha-ribazole from 5,6-dimethylbenzimidazole
Step 1 of 2: nicotinate-nucleotide--dimethylbenzimidazole phosphoribosyltransferase (EC 2.4.2.21). Genes: cobT (FHS76_001445, A0A7W9EKS4)
  5,6-dimethylbenzimidazole + nicotinate beta-D-ribonucleotide = alpha-ribazole 5'-phosphate + nicotinate + H(+) [RHEA:11196]

Pathway: alpha-ribazole biosynthesis (nucleoside biosynthesis) in Brucella daejeonensis.
